# miR-125/670 (seed CCCUGAG)

Organism: Pan troglodytes
Source: TargetScanHuman 8.0
Method: default predictions from seed matches in 3' UTRs; a lower score predicts stronger repression; sites lie in this species' sequence aligned to the human 3' UTR, and genes are matched by the human symbol

Members: ptr-miR-125b UCCCUGAGACCCUAACUUGUGA; ptr-miR-670 UCCCUGAGUGUAUGUGGUGAA

Cumulative weighted context++ score -0.4 or lower (173):
OSBPL9, PPP1R12B, KLF13, KCNIP3, TRIAP1, ZNF460, KLF16, IRF4, SCARB1, C19orf38, KLHL31, TET2, LBH, ABTB1, ST6GALNAC6, CORO2A, TMEM168, C6orf47, TSEN54, SYVN1, ARID3A, LIN28A, EIF1AD, SGPL1, GPR157,
PODXL, CDC42SE1, ABHD6, DIS3L2, GMIP, SLC39A9, TRIM71, DHX33, RUFY3, ZSWIM5, MAVS, MTF1, SLC25A15, APOC4, MYT1, SANBR, PSTPIP2, TMEM135, TBC1D1, TNFAIP3, SEMA4D, ENTPD1, LFNG, NXF1, LRFN2,
PPT1, ZFP62, PTPN18, GGT7, SBNO1, KCNJ9, MFHAS1, ARID3B, GREB1L, BMF, HDDC3, TAFAZZIN, THEMIS2, VPS4B, SWSAP1, STARD13, LIN28B, SIRAL2, AQPEP, RAD54L2, EBF4, ELOVL6, SAMD10, BDH1, MSI1,
IL6R, CDH5, C17orf103, GJC1, BAP1, UBE2G1, RS1, PRDM1, AC140061.12, SLITRK6, CYP24A1, NHSL3, SLC26A6, FBXW4, NECAB3, RAB3D, LIPA, GK5, TMEM161B, RP11-17M16.1, FOXD2, VTCN1, KLC2, TOR2A, SSTR3,
NPL, PRRC1, KCNS3, DOCK3, RPS6KA1, NINL, SAMD14, SERTAD3, RIN3, ACHE, RABEP2, OGFR, MAP3K10, MAP3K11, BORCS6, NEU1, ZFYVE1, NIPAL4, DRAM2, C1orf210, SH3TC2, SLC25A35, SMEK1, DUS1L, SLC35A4,
ENPEP, FAM131B, ORC2, BIN2, SLC68A1, PRXL2A, ATP10D, PLEKHA8, TYSND1, GCNT1, HINFP, TTC7A, TNFSF4, ASB13, GALNT14, IER2, KLHL6, MEGF9, VMAC, CCNJ, ST8SIA4, PCTP, BAK1, C19orf54, OLFML2A,
MAPK12, SLC67A2, ESRRA, KCNK10, SYT2, NR6A1, TTPA, PSME3, LRRC10B, MAN1B1, RFXANK, PSMB8, KMT5C, CGREF1, MAP2K7, SCN2B, CACNB3, ABHD3, KCTD15, ZSWIM6, GFUS, FAM169B, KHNYN

Score from -0.4 to -0.2 (379):
BTG2, CELSR2, APC, FAM222B, GSTM5, KDM4B, CASP2, PELI2, PAFAH1B1, ITGA7, RAB6B, EAF1, E2F3, RFX3, GPC6, FBXO45, LNPEP, CGN, EIF4EBP1, XKRX, FMR1, SNX27, SEL1L, SLC24A2, ATXN3,
AJUBA, DENND6A, MAPRE2, OAZ2, EDEM1, MSRB3, RYBP, ATG4D, SLC7A1, SLC39A13, SLC4A8, ELL, ECE1, HOXD9, KCTD21, EEF1G, ZBTB7A, AIFM1, AL626787.1, RASGRF2, STMN3, LURAP1L, LRP4, KDM7A, TAF5L,
LIFR, RFFL, BRPF1, ATOH8, ERBB3, CBX7, VWC2, STAT3, SEMA4F, RHOT2, ALDH1A3, RAD51L3-RFFL, TMEM132E, NCKAP5L, CYB5D1, ZNF281, KLF3, SUN1, BCAT1, WDR1, EPOR, RBM20, GRB10, ATXN7, FAM78A,
DDB2, C4orf19, NKIRAS2, SLC27A4, SUSD6, NRXN1, SLC16A6, DKFZP779J2370, LCLAT1, GDNF, BCL2L2, CDR2L, RASAL2, TRAPPC6B, TBC1D16, CDKN2B, TRPS1, TGOLN2, RASSF3, SCLY, MAPK14, PHC2, SMCR8, CTDSP2, TIMM17B,
CSRNP1, DIS3, ZKSCAN5, C7orf26, KCNJ6, TMEM123, MIB1, SULT4A1, CYTH1, STC1, USP45, UBR7, IFFO1, BCL2L12, NAIF1, HK2, SIRT7, USP37, SIT1, ANKRD44, KIAA0319L, TIFAB, SEMA4B, RBM24, SH3BP5L,
AKT1S1, KCNH7, SLC17A7, FUT1, ZBTB34, KIAA1598, ACVR1C, SMG5, VPS36, RAPGEFL1, TSNARE1, UVRAG, ELOVL4, ZNF704, ELOVL1, MAF, PPP1R37, RFX5, WARS1, CAMSAP3, RAPGEF5, PTAR1, ZNF624, ITGA9, GGA2,
BLZF1, FGFR2, ACER2, WIZ, DNAJB5, SHISAL1, DNAL4, MTMR3, RCN3, SLC38A9, MIDEAS, RNF121, SRF, PHOX2B, RHOQ, DAZAP2, PCSK7, FAM234B, B4GALT1, SHISA6, ABCC5, DUSP6, UBE2R2, ZNF792, UBTD1,
EXO5, NEDD9, RASGRF1, RNF144B, TBX4, RORA, TMEM120B, ADAM9, TSPAN12, RAB22A, FAM107B, GPC4, SLC66A2, BCL2, CECR2, CRB2, ASB4, MAMDC2, DPF2, CEP85, RNF217, ZC3H12B, GLB1L2, PPP2CA, MYO9A,
RBM7, C10orf105, LPCAT4, RAB8B, ADD2, C11orf57, USP38, YPEL2, LPP, COPZ1, SLC4A10, ZC3H7B, CIBAR2, VAV3, SARNP, ZNF304, USP2, LCOR, SLC35C1, DPP9, PKP4, MAPK8IP2, ITGA1, TRIM5, GOPC,
LYPD6, PARP11, VPS37B, KCNH4, PDE7A, SLC4A4, KCNC3, ULK3, PCGF6, PPME1, GPR107, MLF2, DIRAS1, PHACTR3, RBAK, BTN2A2, IPPK, ENTPD4, CCDC71L, GPALPP1, ALPK3, PMM2, ZNF76, PPP2R5C, FLOT2,
AKAP1, PGAP3, ETV3, CLDN12, SLC46A3, DGAT1, PRSS35, RREB1, PRMT2IP, CBFB, AGGF1, DUSP3, PPP1CA, ETS1, PI4K2B, RP11-766F14.2, IL16, ADAMTS14, LOXL1, ANKRD13B, CDC42BPG, MBD1, ST6GAL1, UBE2W, C1orf109,
IFNG, IST1, NUP210, ANKRD33B, EIF2B5, CD248, TRIB2, RETREG3, ZCCHC8, LGI2, GPR153, TOMM40, KIF18B, H6PD, GRHL1, TAF9B, HAPLN1, THY1, SH3BP4, CHTF8, RAF1, FBXO10, KCNA1, DAAM1, RASL10B,
ZNRF3, RIPOR2, ESYT1, GFOD2, GOLGA5, PGP, JADE2, FAABTP, CHAMP1, DDX42, GALNT7, IKZF4, MTUS1, QSOX2, LIMD2, EVA1A, ARCN1, MFN1, IGSF11, CNNM1, ELAVL4, ESRRG, SIM1, NT5DC1, ARSI,
TP53INP1, B3GALNT2, OPALIN, RETREG2, KCNB1, NDRG3, RASA2, GAB2, STOX2, NBEAL2, SEMA4C, WDR31, E2F2, UBN1, SEPN1, ENPP1, PCDH1, EMID1, ITGA8, PARM1, UBASH3B, ANPEP, ANGPT2, TMCC2, HOXD1,
TDG, USP12, LRRC8B, HIF1AN, SORT1, BRWD1, KPNA6, PTH1R, MEIS2, TMED9, TSPAN14, GDF11, OVOL1, TNFRSF1B, HNF4G, QKI, TAT, GLTP, STX6, MAP3K1, ANO6, PAN2, RORB, LHX9, ACSL6,
ZSWIM4, PHF20, LPAR4, FHAD1

Score weaker than -0.2, or not scored (362):
ABAT, ABI2, ABL2, ACACB, ACOT13, ACVR2A, ACVR2B, ADAM11, ADAM17, ADAMTS15, AGO2, AGO4, AHSA2P, AKAP13, AKT3, AMER2, ANAPC16, ANKRD50, ANO3, ANTXR2, APOL3, AREL1, ARF3, ARHGEF1, ASB6,
ASIC1, ASXL2, ASXL3, ATL2, ATP13A3, ATXN1, ATXN7L3, B4GALNT3, B4GALT6, BAG4, BAZ2A, BCLAF3, BLTP3B, BMPR1B, BMPR2, BNIP2, BPNT2, BRSK2, BSN, BTN2A1, BTN3A1, BTN3A2, C10orf54, C20orf112, C2orf88,
CACNB1, CACNG2, CAMK4, CASTOR2, CCBE1, CCDC85C, CCNJL, CD300LF, CD34, CDC37L1, CDK16, CDK19, CDS2, CLIP2, CNTNAP5, COL11A2, COL4A3, COPS7B, CORO1C, CORO2B, CPEB3, CPEB4, CPM, CPNE2, CPSF6,
CRAMP1, CREB1, CSRNP3, DAAM2, DAGLA, DCP1A, DCTN1, DICER1, DNAL1, DPYSL4, DRD2, DTX4, DUSP7, DVL3, DYRK2, EDC3, EIF5A2, ELAC2, EPHA7, ERBB2, ERBB4, ERCC6, ETV6, FAM135B, FAM174B,
FAM43B, FAM53C, FAM89B, FAT4, FGF14, FGFR1, FNDC3B, FOSL2, FOXK2, FOXN3, FOXQ1, FRAS1, FRMD5, FUT4, G3BP1, GAB4, GINS4, GLIS2, GRIN2A, GRK5, GRSF1, GXYLT1, HCN1, HCN4, HIC2,
HIPK3, HMGB3, HMGCR, HMGN3, HNRNPR, HNRNPUL2, HOXB3, HRK, HTR6, HYCC2, IER3IP1, IKBKG, IKZF3, IL1RAPL1, INO80D, INTS7, IP6K1, IPMK, JMY, KATNIP, KCNC2, KCNH1, KCNH3, KCNJ12, KLHL24,
KNCN, KNOP1, LAS1L, LEP, LIMK1, LUZP1, M6PR, MAP3K3, MAP3K9, MAPK10, MAPK1IP1L, MARK2, MBNL3, MBOAT2, MCL1, MEF2D, METTL24, MGAT4A, MIGA1, MLX, MMP11, MOCS1, MORC2, MRPL17, MSL1,
MTUS2, MXD4, MYO1E, NAA25, NAA40, NCAN, NCLN, NCOR2, NEK10, NEMP1, NEO1, NFIB, NHSL2, NIBAN2, NIN, NIPA1, NR5A2, NRG3, NRM, NUDC, NUMBL, NUP50, ONECUT2, OTUB2, PAK3,
PAX9, PCNX1, PDGFRA, PDK3, PEAK1, PET100, PHYHIP, PIK3C2B, PIP4K2B, PLAGL2, PLCG1, PLEKHM3, PLXNA1, POLR3H, PPAT, PPM1A, PPM1H, PPP1R9B, PPP2R1B, PRKAA2, PROX1, PSMB5, PSMB9, PTPN1, PTPRF,
PTPRU, PTRH2, RAB3C, RAB3IP, RALGPS2, RAP1A, RAPGEF4, RASGEF1A, RBFOX2, RBM38, REEP3, REST, RGS7BP, RHOBTB2, RIMKLA, RIT1, RNASEH2C, RND2, RNF144A, RNF168, RNF44, RUSC2, RYK, RYR2, SACK1F,
SARM1, SATB2, SAV1, SCARB2, SCARF1, SCARF2, SCD, SCN4B, SCN5A, SCUBE3, SEPTIN11, SESTD1, SFT2D2, SGIP1, SGSM2, SH2B3, SLC23A2, SLC25A53, SLC31A1, SLC35G1, SLC60A2, SLC7A6, SLC8A2, SLC8B1, SLCO2A1,
SLCO2B1, SMAD2, SMG1, SMURF1, SNAP29, SNTB2, SNX18, SOCS4, SORCS2, SOX11, SOX12, SP1, SP9, SPATS2, SPSB4, SPTBN2, SREBF2, SRGAP2, SRRM3, ST18, STIMATE, STX7, STXBP5L, SUV39H2, SVIP,
SYT7, SZRD1, TACC2, TANC2, TAOK1, TBC1D22B, TBC1D8B, TEF, TENT5A, TET3, TGFBR1, THRA, TLCD5, TLE3, TLK2, TMBIM6, TMED1, TMEM170A, TMEM170B, TMEM198, TMEM229B, TMEM86A, TMEM87B, TMTC2, TNFAIP8,
TRAF6, TSHZ2, TSKU, TXNDC16, TXNRD1, UBE2J1, UBE2L3, UCK2, USP46, VANGL1, VCPIP1, WIPF2, YES1, YIPF6, YOD1, YWHAG, ZBTB37, ZBTB38, ZBTB47, ZC3H11A, ZDHHC7, ZDHHC9, ZFHX2, ZNF12, ZNF148,
ZNF236, ZNF395, ZNF473, ZNF512B, ZNF570, ZNF618, ZNF652, ZNF691, ZNF699, ZNF710, ZNF827, ZSCAN29
